A KEGG organism pathway
Organism: Rhopilema esculentum (Eukaryotes > Animals > other Eumetazoa > Cnidarians)
Derived from the reference map by orthology, which does not show that the pathway is active here.
Only part of this genome's gene assignments is listed here.

## Reaction sequence 1
1) [Protein]-L-serine => (Xyl)1 (Ser)1. UDP-D-xylose + [Protein]-L-serine <=> UDP + G00154 (R05925, EC 2.4.2.26). Catalysed by protein xylosyltransferase: 135692163.
2) (Xyl)1 (Ser)1 => (Gal)1 (Xyl)1 (Ser)1. UDP-D-galactose + G00154 <=> UDP + G00155 (R05926, EC 2.4.1.133). Catalysed by xylosylprotein 4-beta-galactosyltransferase: 135696242.
3) (Gal)1 (Xyl)1 (Ser)1 => (Gal)2 (Xyl)1 (Ser)1. UDP-D-galactose + G00155 <=> UDP + G00156 (R05927, EC 2.4.1.134). Catalysed by galactosylxylosylprotein 3-beta-galactosyltransferase: 135684367.
4) (Gal)2 (Xyl)1 (Ser)1 => (Gal)2 (GlcA)1 (Xyl)1 (Ser)1. UDP-D-glucuronate + G00156 <=> UDP + G00157 (R05928, EC 2.4.1.135). Catalysed by galactosylgalactosylxylosylprotein 3-beta-glucuronosyltransferase 3: 135681826, 135689679.

## Reaction sequence 2
1) (Gal)2 (GlcA)1 (Xyl)1 (Ser)1 => (Gal)2 (GalNAc)1 (GlcA)1 (Xyl)1 (Ser)1. UDP-N-acetyl-D-galactosamine + G00157 <=> UDP + G00158 (R05929, EC 2.4.1.174). Catalysed by chondroitin sulfate N-acetylgalactosaminyltransferase 1/2: 135681318, 135683170.
2) (Gal)2 (GalNAc)1 (GlcA)1 (Xyl)1 (Ser)1 => (Gal)2 (GalNAc)1 (GlcA)2 (Xyl)1 (Ser)1. UDP-D-glucuronate + G00158 <=> UDP + G00159 (R05931, EC 2.4.1.226). Catalysed by chondroitin polymerizing factor: 135682649; chondroitin sulfate synthase: 135687434.
3) (Gal)2 (GalNAc)1 (GlcA)2 (Xyl)1 (Ser)1 => (Gal)2 (GalNAc)2 (GlcA)2 (Xyl)1 (Ser)1. UDP-N-acetyl-D-galactosamine + G00159 <=> UDP + G00160 (R05932, EC 2.4.1.175). Catalysed by chondroitin polymerizing factor: 135682649; chondroitin sulfate synthase: 135687434.

## Other genes on the map
- 135688017: carbohydrate sulfotransferase 8-like [K01017; EC 2.8.2.5]

This pathway is Glycosaminoglycan biosynthesis - chondroitin sulfate / dermatan sulfate - Rhopilema esculentum.
KEGG pathway res00532
Class: Metabolism > Glycan biosynthesis and metabolism

Glycosaminoglycans (GAGs) are linear polysaccharide chains consisting of repeating disaccharide units and form proteglycans by covalently attaching to their core proteins. Chondroitin sulfate (CS) is a glycosaminoglycan with the disaccharide unit of beta-D-galactosamine (GalNAc) and beta-D-glucuronic acid (GlcA), and often modified with ester-linked sulfate at certain positions. Dermatan sulfate (DS) is a modified form of CS, in which a portion of D-glucuronate residues is epimerized to L-iduronates (IdoA). CS and DS are linked to serine residues in core proteins via a linkage tetrasaccharide formed by the transfer of xylose and three more residues. The assembly process of CS is initiated by transferring GalNAc residue to the linkage tetrasaccharide. The polymerization is catalyzed by bifunctional enzymes (chondroitin synthases) possessing both beta 1,3 glucuronosyltransferase and beta 1,4 N-acetylgalactosaminyltransferase activities. Chondroitin polymerization also requires the action of the chondroitin polymerizing factor. There are various O-sulfation patterns in CS and DS, where 4-O sulfation and 6-O sulfation of GalNAc and 2-O-sulfation of the uronic acids (GlcA / IdoA) are mainly found.

## Modules complete in this genome
- Glycosaminoglycan biosynthesis, linkage tetrasaccharide (M00057)
- Glycosaminoglycan biosynthesis, chondroitin sulfate backbone (M00058)
